Pathway: Benzoate degradation - Candidatus Methylopumilus planktonicus
KEGG pathway mbat00362
Organism: Candidatus Methylopumilus planktonicus (Prokaryotes > Bacteria > Betaproteobacteria > Methylopumilus)
Derived from the reference map by orthology, which does not show that the pathway is active here.
Class: Metabolism > Xenobiotics biodegradation and metabolism

Reactions:
Cyclohexane-1-carboxylate => trans-4-Hydroxycyclohexanecarboxylate. Cyclohexane-1-carboxylate + 2 Reduced ferredoxin + Oxygen + 2 H+ <=> trans-4-Hydroxycyclohexanecarboxylate + 2 Oxidized ferredoxin + H2O (R13327, EC 1.14.15.40). Catalysed by ferredoxin, 2Fe-2S: fdx (BN1208_1009).
2-Hydroxymuconate <=> gamma-Oxalocrotonate (R03966, EC 5.3.2.6). Catalysed by 4-oxalocrotonate tautomerase: BN1208_0452.
